Hydrolases: acting on ester bonds (EC 3.1) in the metabolic network seed_Seed269799_3 of Geobacter metallireducens (strain ATCC 53774 / DSM 7210 / GS-15)

- L-Histidinol-phosphate phosphohydrolase (rxn02160): L-histidinol phosphate + H2O => L-histidinol + phosphate [cytoplasm]. EC 3.1.3.15
- 2'-Deoxyuridine 5'-monophosphate phosphohydrolase (rxn01521): dUMP + H2O => 2'-deoxyuridine + phosphate [cytoplasm]. Genes: peg.1260. EC 3.1.3.5, 3.1.3.89, 3.1.3.2
- 2-Phosphoglycolate phosphohydrolase (rxn00980): 2-phosphoglycolate + H2O => glycolate + phosphate [cytoplasm]. Genes: peg.256 or peg.2534. EC 3.1.3.18
- R04594 (rxn03150): alpha-ribazole 5'-phosphate + H2O => alpha-ribazole + phosphate [cytoplasm]. Genes: peg.497. EC 3.1.3.73
- phosphatidylglycerol phosphate phosphatase (periplasm, n-C14:0) (rxn09101): Phosphatidylglycerophosphate (didodecanoyl, n-C12:0) + H2O => Phosphatidylglycerol didodecanoyl + phosphate [cytoplasm]. Genes: peg.226. EC 3.1.3.27
- phosphatidylglycerol phosphate phosphatase (periplasm, n-C14:0) (rxn09102): Phosphatidylglycerophosphate (ditetradecanoyl, n-C14:0) + H2O => Phosphatidylglycerol ditetradecanoyl + phosphate [cytoplasm]. Genes: peg.226. EC 3.1.3.27
- phosphatidylglycerol phosphate phosphatase (periplasm, n-C14:1) (rxn09103): Phosphatidylglycerophosphate (ditetradec-7-enoyl, n-C14:1) + H2O => Phosphatidylglycerol ditetradec-7-enoyl + phosphate [cytoplasm]. Genes: peg.226. EC 3.1.3.27
- phosphatidylglycerol phosphate phosphatase (periplasm, n-C18:1) (rxn09107): Phosphatidylglycerophosphate (dioctadec-11-enoyl, n-C18:1) + H2O => Phosphatidylglycerol dioctadec-11-enoyl + phosphate [cytoplasm]. Genes: peg.226. EC 3.1.3.27
- isoheptadecanoyl-Phosphatidylglycerophosphate phosphohydrolase (rxn10265): Diisoheptadecanoylphosphatidylglycerophosphate + H2O => Diisoheptadecanoylphosphatidylglycerol + phosphate [cytoplasm]. Genes: peg.226. EC 3.1.3.27
- anteisoheptadecanoyl-Phosphatidylglycerophosphate phosphohydrolase (rxn10266): Dianteisoheptadecanoylphosphatidylglycerophosphate + H2O => Dianteisoheptadecanoylphosphatidylglycerol + phosphate [cytoplasm]. Genes: peg.226. EC 3.1.3.27
- isotetradecanoyl-Phosphatidylglycerophosphate phosphohydrolase (rxn10267): Diisotetradecanoylphosphatidylglycerophosphate + H2O => Diisotetradecanoylphosphatidylglycerol + phosphate [cytoplasm]. Genes: peg.226. EC 3.1.3.27
- isopentadecanoyl-Phosphatidylglycerophosphate phosphohydrolase (rxn10268): Diisopentadecanoylphosphatidylglycerophosphate + H2O => Diisopentadecanoylphosphatidylglycerol + phosphate [cytoplasm]. Genes: peg.226. EC 3.1.3.27
- anteisopentadecanoyl-Phosphatidylglycerophosphate phosphohydrolase (rxn10269): Dianteisopentadecanoylphosphatidylglycerophosphate + H2O => Dianteisopentadecanoylphosphatidylglycerol + phosphate [cytoplasm]. Genes: peg.226. EC 3.1.3.27
- isohexadecanoyl-Phosphatidylglycerophosphate phosphohydrolase (rxn10270): Diisohexadecanoylphosphatidylglycerophosphate + H2O => Diisohexadecanoylphosphatidylglycerol + phosphate [cytoplasm]. Genes: peg.226. EC 3.1.3.27
- phosphatidylglycerol phosphate phosphatase (periplasm, n-C16:0) (rxn09104): Phosphatidylglycerophosphate dihexadecanoyl + H2O => Phosphatidylglycerol dihexadecanoyl + phosphate [cytoplasm]. Genes: peg.226. EC 3.1.3.27
- phosphatidylglycerol phosphate phosphatase (periplasm, n-C16:1) (rxn09105): Phosphatidylglycerophosphate dihexadec-9-enoyl + H2O => Phosphatidylglycerol dihexadec-9-enoyl + phosphate [cytoplasm]. Genes: peg.226. EC 3.1.3.27
- phosphatidylglycerol phosphate phosphatase (periplasm, n-C18:0) (rxn09106): Phosphatidylglycerophosphate dioctadecanoyl + H2O => Phosphatidylglycerol dioctadecanoyl + phosphate [cytoplasm]. Genes: peg.226. EC 3.1.3.27
- 3-Deoxy-D-manno-octulosonate-8-phosphate 8-phosphohydrolase (rxn02404): 3-deoxy-alpha-D-manno-2-octulosonate-8-phosphate + H2O => 3-deoxy-D-manno-octulosonate + phosphate [cytoplasm]. Genes: peg.22. EC 3.1.3.45
- [Acyl-carrier-protein] 4'-pantetheine-phosphohydrolase (rxn06022): Apoprotein [acyl carrier protein] + (R)-4'-phosphopantetheine <=> ACP + H2O [cytoplasm]. Genes: peg.2830. EC 3.1.4.14
- 6-Phospho-D-glucono-1,5-lactone lactonohydrolase (rxn01476): 6-phospho-D-glucono-1,5-lactone + H2O <=> 6-phospho-D-gluconate + H(+) [cytoplasm]. Genes: peg.2972. EC 3.1.1.31
- guanosine-3',5'-bis(diphosphate) 3'-diphosphohydrolase (rxn00242): guanosine 3',5'-bis(diphosphate) + H2O => GDP + diphosphate + H(+) [cytoplasm]. Genes: peg.2569. EC 3.1.7.2
- D-glycero-beta-D-manno-heptose 1,7-bisphosphate 7-phosphohydrolase (rxn03919): D-glycero-beta-D-manno-heptose 1,7-bisphosphate + H2O => D-glycero-beta-D-manno-heptose 1-phosphate + phosphate [cytoplasm]. Genes: peg.998. EC 3.1.3.82
- 1D-myo-Inositol 1-phosphate phosphohydrolase (rxn00881): 1D-myo-inositol 1-phosphate + H2O => myo-inositol + phosphate [cytoplasm]. Genes: peg.724. EC 3.1.3.25
- 1D-myo-Inositol 4-phosphate phosphohydrolase (rxn00882): 1D-myo-inositol 4-phosphate + H2O => myo-inositol + phosphate [cytoplasm]. Genes: peg.724. EC 3.1.3.25
- 1D-myo-Inositol 3-phosphate phosphohydrolase (rxn00883): 1D-myo-inositol 3-phosphate + H2O => myo-inositol + phosphate [cytoplasm]. Genes: peg.724. EC 3.1.3.25
- D-Fructose-1,6-bisphosphate 1-phosphohydrolase (rxn00549): beta-D-fructose 1,6-bisphosphate + H2O => beta-D-fructose 6-phosphate + phosphate [cytoplasm]. Genes: peg.2184. EC 3.1.3.11
- 2-Amino-4-hydroxy-6-(erythro-1,2,3-trihydroxypropyl) dihydropteridine triphosphate phosphohydrolase (alkaline optimum) (rxn03167): 7,8-Dihydroneopterin 3'-triphosphate + 3 H2O => Dihydroneopterin + 3 H(+) + 3 phosphate [cytoplasm]. EC 3.1.3.1
- R07280 (rxn05039): 5-Amino-6--5-phosphoribitylaminouracil + H2O => 4--1-D-Ribitylamino-5-aminouracil + phosphate [cytoplasm]. EC 3.1.3.104
